Fatty acid degradation - Bison bison bison (American bison)
KEGG pathway bbis00071
Organism: Bison bison bison (American bison) (Eukaryotes > Animals > Mammals > Artiodactyla)
Derived from the reference map by orthology, which does not show that the pathway is active here.
Class: Metabolism > Lipid metabolism

## beta-Oxidation (module M00087, complete in this genome)
Step 1: Palmitoyl-CoA => trans-Hexadec-2-enoyl-CoA. Palmitoyl-CoA + FAD <=> trans-Hexadec-2-enoyl-CoA + FADH2 (R01279, EC 1.3.3.6, 1.3.8.8, 1.3.8.9). Catalysed by acyl-CoA oxidase: ACOX3 (104985230), ACOX1 (105000361); long-chain-acyl-CoA dehydrogenase: ACADL (105003724); very long chain acyl-CoA dehydrogenase: ACADVL (104993930).
Step 2: trans-Hexadec-2-enoyl-CoA <=> (S)-3-Hydroxyhexadecanoyl-CoA. (S)-3-Hydroxyhexadecanoyl-CoA <=> trans-Hexadec-2-enoyl-CoA + H2O (R04738, EC 4.2.1.17). Catalysed by enoyl-CoA hydratase: ECHS1 (105001339); enoyl-CoA hydratase / 3-hydroxyacyl-CoA dehydrogenase / 3,2-trans-enoyl-CoA isomerase: EHHADH (104998607); enoyl-CoA hydratase / long-chain 3-hydroxyacyl-CoA dehydrogenase: HADHA (104989051).
Step 3: (S)-3-Hydroxyhexadecanoyl-CoA <=> 3-Oxopalmitoyl-CoA. (S)-3-Hydroxyhexadecanoyl-CoA + NAD+ <=> 3-Oxopalmitoyl-CoA + NADH + H+ (R04737, EC 1.1.1.211, 1.1.1.35). Catalysed by 3-hydroxyacyl-CoA dehydrogenase: 104994372, HADH (105002091); enoyl-CoA hydratase / 3-hydroxyacyl-CoA dehydrogenase / 3,2-trans-enoyl-CoA isomerase: EHHADH; enoyl-CoA hydratase / long-chain 3-hydroxyacyl-CoA dehydrogenase: HADHA.
Step 4: 3-Oxopalmitoyl-CoA <=> Tetradecanoyl-CoA + Acetyl-CoA. Tetradecanoyl-CoA + Acetyl-CoA <=> CoA + 3-Oxopalmitoyl-CoA (R03991, EC 2.3.1.16). Catalysed by acetyl-CoA acyltransferase 2: ACAA2 (104995804); acetyl-CoA acyltransferase: HADHB (104989052); acetyl-CoA acyltransferase 1: ACAA1 (104985369).
Step 5: Tetradecanoyl-CoA => trans-Tetradec-2-enoyl-CoA. Tetradecanoyl-CoA + FAD <=> trans-Tetradec-2-enoyl-CoA + FADH2 (R03990, EC 1.3.3.6, 1.3.8.8, 1.3.8.9). Catalysed by acyl-CoA oxidase: ACOX3, ACOX1; long-chain-acyl-CoA dehydrogenase: ACADL; very long chain acyl-CoA dehydrogenase: ACADVL.
Step 6: trans-Tetradec-2-enoyl-CoA <=> (S)-3-Hydroxytetradecanoyl-CoA. (S)-3-Hydroxytetradecanoyl-CoA <=> trans-Tetradec-2-enoyl-CoA + H2O (R04740, EC 4.2.1.17). Catalysed by enoyl-CoA hydratase: ECHS1; enoyl-CoA hydratase / 3-hydroxyacyl-CoA dehydrogenase / 3,2-trans-enoyl-CoA isomerase: EHHADH; enoyl-CoA hydratase / long-chain 3-hydroxyacyl-CoA dehydrogenase: HADHA.
Step 7: (S)-3-Hydroxytetradecanoyl-CoA <=> 3-Oxotetradecanoyl-CoA. (S)-3-Hydroxytetradecanoyl-CoA + NAD+ <=> 3-Oxotetradecanoyl-CoA + NADH (R04739, EC 1.1.1.211, 1.1.1.35). Catalysed by 3-hydroxyacyl-CoA dehydrogenase: 104994372, HADH; enoyl-CoA hydratase / 3-hydroxyacyl-CoA dehydrogenase / 3,2-trans-enoyl-CoA isomerase: EHHADH; enoyl-CoA hydratase / long-chain 3-hydroxyacyl-CoA dehydrogenase: HADHA.
Step 8: 3-Oxotetradecanoyl-CoA <=> Lauroyl-CoA + Acetyl-CoA. Lauroyl-CoA + Acetyl-CoA <=> CoA + 3-Oxotetradecanoyl-CoA (R03858, EC 2.3.1.16). Catalysed by acetyl-CoA acyltransferase 2: ACAA2; acetyl-CoA acyltransferase: HADHB; acetyl-CoA acyltransferase 1: ACAA1.
Step 9: Lauroyl-CoA => 2-trans-Dodecenoyl-CoA. Lauroyl-CoA + FAD <=> 2-trans-Dodecenoyl-CoA + FADH2 (R03857, EC 1.3.3.6, 1.3.8.8). Catalysed by acyl-CoA oxidase: ACOX3, ACOX1; long-chain-acyl-CoA dehydrogenase: ACADL.
Step 10: 2-trans-Dodecenoyl-CoA <=> (S)-3-Hydroxydodecanoyl-CoA. (S)-3-Hydroxydodecanoyl-CoA <=> 2-trans-Dodecenoyl-CoA + H2O (R04170, EC 4.2.1.17). Catalysed by enoyl-CoA hydratase: ECHS1; enoyl-CoA hydratase / 3-hydroxyacyl-CoA dehydrogenase / 3,2-trans-enoyl-CoA isomerase: EHHADH; enoyl-CoA hydratase / long-chain 3-hydroxyacyl-CoA dehydrogenase: HADHA.
Step 11: (S)-3-Hydroxydodecanoyl-CoA <=> 3-Oxododecanoyl-CoA. (S)-3-Hydroxydodecanoyl-CoA + NAD+ <=> 3-Oxododecanoyl-CoA + NADH + H+ (R04741, EC 1.1.1.211, 1.1.1.35). Catalysed by 3-hydroxyacyl-CoA dehydrogenase: 104994372, HADH; enoyl-CoA hydratase / 3-hydroxyacyl-CoA dehydrogenase / 3,2-trans-enoyl-CoA isomerase: EHHADH; enoyl-CoA hydratase / long-chain 3-hydroxyacyl-CoA dehydrogenase: HADHA.
Step 12: 3-Oxododecanoyl-CoA <=> Decanoyl-CoA + Acetyl-CoA. Decanoyl-CoA + Acetyl-CoA <=> CoA + 3-Oxododecanoyl-CoA (R04742, EC 2.3.1.16). Catalysed by acetyl-CoA acyltransferase 2: ACAA2; acetyl-CoA acyltransferase: HADHB; acetyl-CoA acyltransferase 1: ACAA1.
Step 13: Decanoyl-CoA => trans-Dec-2-enoyl-CoA. Decanoyl-CoA + FAD <=> trans-Dec-2-enoyl-CoA + FADH2 (R04754, EC 1.3.3.6, 1.3.8.8). Catalysed by acyl-CoA oxidase: ACOX3, ACOX1; long-chain-acyl-CoA dehydrogenase: ACADL.
Step 14: trans-Dec-2-enoyl-CoA <=> (S)-Hydroxydecanoyl-CoA. (S)-Hydroxydecanoyl-CoA <=> trans-Dec-2-enoyl-CoA + H2O (R04744, EC 4.2.1.17). Catalysed by enoyl-CoA hydratase: ECHS1; enoyl-CoA hydratase / 3-hydroxyacyl-CoA dehydrogenase / 3,2-trans-enoyl-CoA isomerase: EHHADH; enoyl-CoA hydratase / long-chain 3-hydroxyacyl-CoA dehydrogenase: HADHA.
Step 15: (S)-Hydroxydecanoyl-CoA <=> 3-Oxodecanoyl-CoA. (S)-Hydroxydecanoyl-CoA + NAD+ <=> 3-Oxodecanoyl-CoA + NADH + H+ (R04743, EC 1.1.1.211, 1.1.1.35). Catalysed by 3-hydroxyacyl-CoA dehydrogenase: 104994372, HADH; enoyl-CoA hydratase / 3-hydroxyacyl-CoA dehydrogenase / 3,2-trans-enoyl-CoA isomerase: EHHADH; enoyl-CoA hydratase / long-chain 3-hydroxyacyl-CoA dehydrogenase: HADHA.
Step 16: 3-Oxodecanoyl-CoA <=> Octanoyl-CoA + Acetyl-CoA. Octanoyl-CoA + Acetyl-CoA <=> CoA + 3-Oxodecanoyl-CoA (R03778, EC 2.3.1.16). Catalysed by acetyl-CoA acyltransferase 2: ACAA2; acetyl-CoA acyltransferase: HADHB; acetyl-CoA acyltransferase 1: ACAA1.
Step 17: Octanoyl-CoA => trans-Oct-2-enoyl-CoA. Octanoyl-CoA + FAD <=> trans-Oct-2-enoyl-CoA + FADH2 (R03777, EC 1.3.3.6, 1.3.8.8). Catalysed by acyl-CoA oxidase: ACOX3, ACOX1; long-chain-acyl-CoA dehydrogenase: ACADL.
Step 18: trans-Oct-2-enoyl-CoA <=> (S)-3-Hydroxyoctanoyl-CoA. (S)-3-Hydroxyoctanoyl-CoA <=> trans-Oct-2-enoyl-CoA + H2O (R04746, EC 4.2.1.17). Catalysed by enoyl-CoA hydratase: ECHS1; enoyl-CoA hydratase / 3-hydroxyacyl-CoA dehydrogenase / 3,2-trans-enoyl-CoA isomerase: EHHADH; enoyl-CoA hydratase / long-chain 3-hydroxyacyl-CoA dehydrogenase: HADHA.
Step 19: (S)-3-Hydroxyoctanoyl-CoA <=> 3-Oxooctanoyl-CoA. (S)-3-Hydroxyoctanoyl-CoA + NAD+ <=> 3-Oxooctanoyl-CoA + NADH + H+ (R04745, EC 1.1.1.211, 1.1.1.35). Catalysed by 3-hydroxyacyl-CoA dehydrogenase: 104994372, HADH; enoyl-CoA hydratase / 3-hydroxyacyl-CoA dehydrogenase / 3,2-trans-enoyl-CoA isomerase: EHHADH; enoyl-CoA hydratase / long-chain 3-hydroxyacyl-CoA dehydrogenase: HADHA.
Step 20: 3-Oxooctanoyl-CoA <=> Hexanoyl-CoA + Acetyl-CoA. Hexanoyl-CoA + Acetyl-CoA <=> CoA + 3-Oxooctanoyl-CoA (R04747, EC 2.3.1.16). Catalysed by acetyl-CoA acyltransferase 2: ACAA2; acetyl-CoA acyltransferase: HADHB; acetyl-CoA acyltransferase 1: ACAA1.
Step 21: Hexanoyl-CoA => trans-Hex-2-enoyl-CoA. Hexanoyl-CoA + FAD <=> trans-Hex-2-enoyl-CoA + FADH2 (R04751, EC 1.3.3.6, 1.3.8.1, 1.3.8.5, 1.3.8.8). Catalysed by acyl-CoA oxidase: ACOX3, ACOX1; butyryl-CoA dehydrogenase: ACADS (104980065); long-chain-acyl-CoA dehydrogenase: ACADL; short-chain 2-methylacyl-CoA dehydrogenase: ACADSB (105002538).
Step 22: trans-Hex-2-enoyl-CoA <=> (S)-Hydroxyhexanoyl-CoA. (S)-Hydroxyhexanoyl-CoA <=> trans-Hex-2-enoyl-CoA + H2O (R04749, EC 4.2.1.17). Catalysed by enoyl-CoA hydratase: ECHS1; enoyl-CoA hydratase / 3-hydroxyacyl-CoA dehydrogenase / 3,2-trans-enoyl-CoA isomerase: EHHADH; enoyl-CoA hydratase / long-chain 3-hydroxyacyl-CoA dehydrogenase: HADHA.
Step 23: (S)-Hydroxyhexanoyl-CoA <=> 3-Oxohexanoyl-CoA. (S)-Hydroxyhexanoyl-CoA + NAD+ <=> 3-Oxohexanoyl-CoA + NADH + H+ (R04748, EC 1.1.1.211, 1.1.1.35). Catalysed by 3-hydroxyacyl-CoA dehydrogenase: 104994372, HADH; enoyl-CoA hydratase / 3-hydroxyacyl-CoA dehydrogenase / 3,2-trans-enoyl-CoA isomerase: EHHADH; enoyl-CoA hydratase / long-chain 3-hydroxyacyl-CoA dehydrogenase: HADHA.
Step 24: 3-Oxohexanoyl-CoA <=> Butanoyl-CoA + Acetyl-CoA. Acetyl-CoA + Butanoyl-CoA <=> CoA + 3-Oxohexanoyl-CoA (R01177, EC 2.3.1.16, 2.3.1.9). Catalysed by acetyl-CoA C-acetyltransferase: ACAT2 (104989285), ACAT1 (105005009); acetyl-CoA acyltransferase 2: ACAA2; acetyl-CoA acyltransferase: HADHB; acetyl-CoA acyltransferase 1: ACAA1.
Step 25: Butanoyl-CoA => Crotonoyl-CoA. Butanoyl-CoA + FAD <=> FADH2 + Crotonoyl-CoA (R01175, EC 1.3.3.6, 1.3.8.1). Catalysed by acyl-CoA oxidase: ACOX3, ACOX1; butyryl-CoA dehydrogenase: ACADS; short-chain 2-methylacyl-CoA dehydrogenase: ACADSB.
Step 26: Crotonoyl-CoA <=> (S)-3-Hydroxybutanoyl-CoA. (S)-3-Hydroxybutanoyl-CoA <=> Crotonoyl-CoA + H2O (R03026, EC 4.2.1.17). Catalysed by enoyl-CoA hydratase: ECHS1; enoyl-CoA hydratase / 3-hydroxyacyl-CoA dehydrogenase / 3,2-trans-enoyl-CoA isomerase: EHHADH; enoyl-CoA hydratase / long-chain 3-hydroxyacyl-CoA dehydrogenase: HADHA.
Step 27: (S)-3-Hydroxybutanoyl-CoA <=> Acetoacetyl-CoA. (S)-3-Hydroxybutanoyl-CoA + NAD+ <=> Acetoacetyl-CoA + NADH + H+ (R01975, EC 1.1.1.35). Catalysed by 3-hydroxyacyl-CoA dehydrogenase: 104994372, HADH; enoyl-CoA hydratase / 3-hydroxyacyl-CoA dehydrogenase / 3,2-trans-enoyl-CoA isomerase: EHHADH.
Step 28: Acetoacetyl-CoA <=> Acetyl-CoA. 2 Acetyl-CoA <=> CoA + Acetoacetyl-CoA (R00238, EC 2.3.1.16, 2.3.1.9). Catalysed by acetyl-CoA C-acetyltransferase: ACAT2, ACAT1; acetyl-CoA acyltransferase 2: ACAA2; acetyl-CoA acyltransferase: HADHB; acetyl-CoA acyltransferase 1: ACAA1.

## Further reactions
* Hexadecanoic acid <=> Palmitoyl-CoA. ATP + Hexadecanoic acid + CoA <=> AMP + Palmitoyl-CoA + Diphosphate (R01280, EC 6.2.1.3). Catalysed by long-chain-fatty-acid---CoA ligase: ACSL1 (104985543), ACSL3 (104986469), 104997847, ACSL5 (105002613), ACSL6 (105005550); long-chain-fatty-acid---CoA ligase: ACSBG2 (104979912), ACSBG1 (104990941).
* L-Palmitoylcarnitine => Palmitoyl-CoA. Palmitoyl-CoA + L-Carnitine <=> CoA + L-Palmitoylcarnitine (R01923, EC 2.3.1.21). Catalysed by carnitine O-palmitoyltransferase 1, liver isoform: CPT1A (104986938); carnitine O-palmitoyltransferase 2: CPT2 (104993770); carnitine O-palmitoyltransferase 1, muscle isoform: CPT1B (104989722); carnitine O-palmitoyltransferase 1, brain isoform: CPT1C (104995670).
* Glutaryl-CoA => Crotonoyl-CoA. Glutaryl-CoA + FAD <=> FADH2 + Crotonoyl-CoA + CO2 (R02487, EC 1.3.8.6). Catalysed by glutaryl-CoA dehydrogenase: GCDH (104999844).
* cis,cis-3,6-Dodecadienoyl-CoA <=> trans,cis-Lauro-2,6-dienoyl-CoA (R04756, EC 5.3.3.8). Catalysed by enoyl-CoA hydratase / 3-hydroxyacyl-CoA dehydrogenase / 3,2-trans-enoyl-CoA isomerase: EHHADH; Delta3-Delta2-enoyl-CoA isomerase: ECI1 (104992066); Delta3-Delta2-enoyl-CoA isomerase: ECI2 (104983316).
* Primary alcohol <=> Aldehyde. Primary alcohol + NAD+ <=> Aldehyde + NADH + H+ (R00623, EC 1.1.1.1). Catalysed by S-(hydroxymethyl)glutathione dehydrogenase / alcohol dehydrogenase: ADH5 (104994666); alcohol dehydrogenase 1/7: 104994662; alcohol dehydrogenase 6: ADH6 (104994660); alcohol dehydrogenase 4: ADH4 (104994665).
* Aldehyde <=> Fatty acid. Aldehyde + NAD+ + H2O <=> Fatty acid + NADH + H+ (R00631, EC 1.2.1.3). Catalysed by aldehyde dehydrogenase (NAD+): ALDH2 (104980043), ALDH3A2 (104990677), ALDH1B1 (104993705); aldehyde dehydrogenase family 9 member A1: ALDH9A1 (104997306); aldehyde dehydrogenase family 7 member A1: ALDH7A1 (104993181).
* Fatty acid => omega-Hydroxy fatty acid. Fatty acid + Oxygen + [Reduced NADPH---hemoprotein reductase] <=> omega-Hydroxy fatty acid + [Oxidized NADPH---hemoprotein reductase] + H2O (R01348, EC 1.14.14.80). Catalysed by long-chain fatty acid omega-monooxygenase: 105002105; long-chain fatty acid omega-monooxygenase: 104984604, 104984605.

## Modules complete in this genome
* beta-Oxidation, acyl-CoA synthesis (M00086)
* beta-Oxidation (M00087)
